alpha-Linolenic acid metabolism - Luteibacter flocculans
KEGG pathway lfl00592
Organism: Luteibacter flocculans (Prokaryotes > Bacteria > other Gammaproteobacteria > Luteibacter)
Derived from the reference map by orthology, which does not show that the pathway is active here.
Class: Metabolism > Lipid metabolism

## Reactions
3-Oxo-OPC8-CoA => OPC6-CoA. OPC6-CoA + Acetyl-CoA <=> CoA + 3-Oxo-OPC8-CoA (R07891, EC 2.3.1.16). Catalysed by acetyl-CoA acyltransferase: IM816_09650.
3-Oxo-OPC6-CoA => OPC4-CoA. OPC4-CoA + Acetyl-CoA <=> CoA + 3-Oxo-OPC6-CoA (R07895, EC 2.3.1.16). Catalysed by acetyl-CoA acyltransferase: IM816_09650.
3-Oxo-OPC4-CoA => (+)-7-Isojasmonic acid CoA. (+)-7-Isojasmonic acid CoA + Acetyl-CoA <=> CoA + 3-Oxo-OPC4-CoA (R07899, EC 2.3.1.16). Catalysed by acetyl-CoA acyltransferase: IM816_09650.

## Other genes on the map
IM816_11835: phospholipase
